DNA damage response > homologous recombination repair (HR) > Smc5-Smc6 complex > NSE5-NSE6 subcomplex > component NSE5
Glycine max, MapMan bin assignment (PLAZA 5.0)

Identifier: 14.3.6.3.1
Parent bin: DNA damage response > homologous recombination repair (HR) > Smc5-Smc6 complex > NSE5-NSE6 subcomplex

Genes assigned to this bin (2):
- LOC100800997 (uncharacterized LOC100800997)
- LOC100804513 (uncharacterized LOC100804513)
